Organism: Saccharum spontaneum

Inferred computationally, by protein orthology, from the curated rice pathway; names of forms and residue numbers follow that pathway's proteins.

Steps (the source gives no order; links and order are inferred where one step's product is used by another):

Reaction 1: peptidyl-prolyl cis/trans isomerization of OsIAA11
Equation: Homologues of OsIAA11 → Homologues of OsIAA11
Takes place in: nucleoplasm
Catalysed by: CYP2:IAA11, peptidyl-prolyl cis-trans isomerase activity (EC 5.2.1.8)
Where:
  Homologues of OsIAA11 = any of Sspon.01G0023790-1A, Sspon.01G0023790-3C
  CYP2:IAA11 = complex of Ghost homologue of CYP2, Homologues of OsIAA11
Next: step 2

Reaction 2: Interaction of cis-trans OsIAA11 conformer with the TIR1
Equation: IAA + Homologues of OsIAA11 + Homologues of TIR1 → TIR1:IAA:cis-trans OsIAA11
Takes place in: nucleoplasm
Where:
  IAA = indole-3-acetic acid
  Homologues of TIR1 = any of Sspon.07G0012970-2B, Sspon.07G0012970-4D, Sspon.07G0012970-3C
  TIR1:IAA:cis-trans OsIAA11 = complex of Homologues of TIR1, Homologues of OsIAA11, IAA
Next: step 3

Reaction 3: Ubiquitination and degradation of cis-trans OsIAA11 conformer
Inputs: TIR1:IAA:cis-trans OsIAA11
Takes place in: nucleoplasm

Participating genes (5): Sspon.01G0023790-1A, Sspon.01G0023790-3C, Sspon.07G0012970-2B, Sspon.07G0012970-3C, Sspon.07G0012970-4D

Pathway: Lateral root initiation
Plant Reactome R-SSP-9030557; GO: lateral root development (GO:0048527)

Parent pathway: Lateral root development